One subsystem of Pcarneum (Penicillium-GEMs), a genome-scale metabolic model of Penicillium carneum: 3 reactions and 3 genes.
The model file names no subsystems; reactions are grouped by the subsystem or pathway that their identifiers have in BiGG, VMH, KEGG or MetaCyc, so a group may be only a fragment of its pathway.

- H2O + N1-acetylspermine + oxygen → hydrogen peroxide + 3-aminopropanal + N1-acetylspermidine in the CCO-CYTOSOL. Polyamine oxidase, encoded by PcarLCP05634S0437-1g07234.
- N1-acetylspermidine + H2O + oxygen → putrescine + hydrogen peroxide + 3-acetamidopropanal in the CCO-CYTOSOL. no name ENZRXN-15804, encoded by PcarLCP05634S0563-2g08263.
- acetyl-CoA + spermidine → CoA + H+ + N1-acetylspermidine in the CCO-CYTOSOL. no name SPERMACTRAN-ENZRXN, encoded by PcarLCP05634S1636-1g12410.

Subsystem: spermine and spermidine degradation I